AGORA2 Hydrotalea flava isolate 2: Glycerophospholipid metabolism
Organism: Hydrotalea flava isolate 2
76 reactions and 8 genes.
Reactions are grouped by the subsystem they have in other AGORA2 strains.

reaction | equation | compartment | EC | gene rule | PMID
AGPAT120: 1-tetradecanoyl-sn-glycerol 3-phosphate O-acyltransferase (n-C12:0) | 1-acyl-sn-glycerol 3-phosphate(2-) + Dodecanoyl-ACP (n-C12:0ACP) -> acyl carrier protein + 1,2-didodecanoyl-sn-glycerol 3-phosphate | cytoplasm | 2.3.1.51 | BC379_RS02805 or BC379_RS04325 | -
2MBCOATA: 2-methylbutanoyl-CoA[acyl-carrier-protein] transferase | 2-methylbutanoyl-CoA(4-) + acyl carrier protein <-> 2-methylbutanoyl-ACP,2-methylbutyryl-ACP + CoA | cytoplasm | 2.3.1.180 | BC379_RS04210 | -
AIHPDCOATA: 14-methyl-hexa-decanoyl-ACP[acyl-carrier-protein] transferase | 14-methyl-hexa-decanoyl-ACP + CoA <-> acyl carrier protein + fa12coa,Anteiso-C17:0 CoA Anteisoheptadecanoyl-CoA | cytoplasm | 2.3.1.180 | BC379_RS04210 | -
AIPDCOATA: 12-methyl-tetra-decanoyl-ACP[acyl-carrier-protein] transferase | 12-methyl-tetra-decanoyl-ACP + CoA <-> acyl carrier protein + fa4coa,Anteiso-C15:0 CoA Anteisopentadecanoyl-CoA | cytoplasm | 2.3.1.180 | BC379_RS04210 | -
IBCOATA: 2-methylpropionyl-CoA[acyl-carrier-protein] transferase | acyl carrier protein + isobutyryl-CoA(4-) <-> 2-methylpropionyl-ACP,isobutyryl-ACP + CoA | cytoplasm | 2.3.1.180 | BC379_RS04210 | -
IHDCOATA: 14-methyl-pentadecanoyl-ACP[acyl-carrier-protein] transferase | 14-methyl-pentadecanoyl-ACP + CoA <-> acyl carrier protein + fa6coa,Iso-C16:0 CoA Isohexadecanoyl-CoA | cytoplasm | 2.3.1.180 | BC379_RS04210 | -
IHPDCOATA: 15-methyl-hexa-decanoyl-ACP[acyl-carrier-protein] transferase | 15-methyl-hexa-decanoyl-ACP + CoA <-> acyl carrier protein + fa11coa, Iso-C17:0 CoA Isoheptadecanoyl-CoA | cytoplasm | 2.3.1.180 | BC379_RS04210 | -
IPDCOATA: 13-methyl-tetra-decanoyl-ACP[acyl-carrier-protein] transferase | 13-methyl-tetra-decanoyl-ACP + CoA <-> acyl carrier protein + fa3coa,Iso-C15:0 CoA Isopentadecanoyl-CoA | cytoplasm | 2.3.1.180 | BC379_RS04210 | -
ITDCOATA: 12-methyl-tridecanoyl-ACP[acyl-carrier-protein] transferase | 12-methyl-tridecanoyl-ACP + CoA <-> acyl carrier protein + fa1coa,Iso-C14:0 CoA Isotetradecanoyl-CoA | cytoplasm | 2.3.1.180 | BC379_RS04210 | -
IVCOATA: 3-methylbutanoyl-CoA[acyl-carrier-protein] transferase | acyl carrier protein + Isovaleryl-CoA <-> 3-methylbutanoyl-ACP,isovaleryl-ACP + CoA | cytoplasm | 2.3.1.180 | BC379_RS04210 | -
PMTCOATA: hexadecanoyl-ACP[acyl-carrier-protein] transferase | CoA + Palmitoyl-ACP (n-C16:0ACP) <-> acyl carrier protein + Palmitoyl-CoA (n-C16:0CoA) | cytoplasm | 2.3.1.180 | BC379_RS04210 | -
STCOATA: stearyl-ACP[acyl-carrier-protein] transferase | CoA + Octadecanoyl-ACP (n-C18:0ACP) <-> acyl carrier protein + Stearoyl-CoA (n-C18:0CoA) | cytoplasm | 2.3.1.180 | BC379_RS04210 | -
TDCOATA: tetradecanoyl-ACP[acyl-carrier-protein] transferase | CoA + Myristoyl-ACP (n-C14:0ACP) <-> acyl carrier protein + Tetradecanoyl-CoA (n-C14:0CoA) | cytoplasm | 2.3.1.180 | BC379_RS04210 | -
ACOAAGPAT140: myristoyl-1-acylglycerol-3-phosphate O-acyltransferase | 1-tetradecanoyl-sn-glycerol 3-phosphate + Tetradecanoyl-CoA (n-C14:0CoA) -> CoA + 1,2-ditetradecanoyl-sn-glycerol 3-phosphate | cytoplasm | 2.3.1.51 | BC379_RS04325 or BC379_RS02805 | -
DASYN140: CDP-diacylglycerol synthetase (n-C14:0) | CTP + H+ + 1,2-ditetradecanoyl-sn-glycerol 3-phosphate -> CDP-1,2-ditetradecanoylglycerol + Diphosphate | cytoplasm | 2.7.7.41 | BC379_RS03250 | -
ACOAAGPAT180: stearoyl-1-acylglycerol-3-phosphate O-acyltransferase | 1-octadecanoyl-sn-glycerol 3-phosphate + Stearoyl-CoA (n-C18:0CoA) -> CoA + 1,2-dioctadecanoyl-sn-glycerol 3-phosphate | cytoplasm | 2.3.1.51 | BC379_RS04325 or BC379_RS02805 | -
DASYN180: CDP-diacylglycerol synthetase (n-C18:0) | CTP + H+ + 1,2-dioctadecanoyl-sn-glycerol 3-phosphate -> CDP-1,2-dioctadecanoylglycerol + Diphosphate | cytoplasm | 2.7.7.41 | BC379_RS03250 | -
PGSA180: Phosphatidylglycerol synthase (n-C18:0) | CDP-1,2-dioctadecanoylglycerol + Glycerol 3-phosphate -> CMP + H+ + Phosphatidylglycerophosphate (dioctadecanoyl, n-C18:0) | cytoplasm | 2.7.8.5 | - | -
PGPP180: phosphatidylglycerol phosphate phosphatase (n-C18:0) | H2O + Phosphatidylglycerophosphate (dioctadecanoyl, n-C18:0) -> Phosphatidylglycerol (dioctadecanoyl, n-C18:0) + phosphate | cytoplasm | 3.1.3.27 | - | -
CLPNS180: stearoyl-cardiolipin synthase | 2 Phosphatidylglycerol (dioctadecanoyl, n-C18:0) <-> cardiolipin (tetraoctadecanoyl, n-C18:0) + Glycerol | cytoplasm | 2.7.8.- | - | -
CLPNSAI17: anteisoheptadecanoyl-cardiolipin synthase | 2 Phosphatidylglycerol (14-methyl-hexadecanoyl, anteiso-C17) <-> cardiolipin (14-methyl-hexadecanoyl, anteiso-C17) + Glycerol | cytoplasm | 2.7.8.- | - | -
CLPNSI17: isoheptadecanoyl-cardiolipin synthase | 2 Phosphatidylglycerol (15-methyl-hexadecanoyl, iso-C17) <-> cardiolipin (15-methyl-hexadecanoyl, iso-C17) + Glycerol | cytoplasm | 2.7.8.- | - | -
PLIPA2G180: Phospholipase A2 (phosphatidylglycerol, n-C18:0) | H2O + Phosphatidylglycerol (dioctadecanoyl, n-C18:0) -> 1-Acyl-sn-glycero-3-phosphoglycerol (n-C18:0) + H+ + octadecanoate (n-C18:0) | cytoplasm | 3.1.1.4 | - | -
LPLIPAL1G180: Lysophospholipase L1 (2-acylglycerophosphoglycerol, n-C18:0) | 1-Acyl-sn-glycero-3-phosphoglycerol (n-C18:0) + H2O -> Glycerophosphoglycerol + H+ + octadecanoate (n-C18:0) | cytoplasm | 3.1.1.5 | - | -
GPDDA4: Glycerophosphodiester phosphodiesterase (Glycerophosphoglycerol) | Glycerophosphoglycerol + H2O -> Glycerol 3-phosphate + Glycerol + H+ | cytoplasm | 3.1.4.46 | BC379_RS06875 or BC379_RS05635 | -
G3PAT180: glycerol-3-phosphate acyltransferase (C18:0) | Glycerol 3-phosphate + Octadecanoyl-ACP (n-C18:0ACP) -> 1-octadecanoyl-sn-glycerol 3-phosphate + acyl carrier protein | cytoplasm | 2.3.1.15 | - | -
AGPAT180: 1-octadecanoyl-sn-glycerol 3-phosphate O-acyltransferase (n-C18:0) | 1-octadecanoyl-sn-glycerol 3-phosphate + Octadecanoyl-ACP (n-C18:0ACP) -> acyl carrier protein + 1,2-dioctadecanoyl-sn-glycerol 3-phosphate | cytoplasm | 2.3.1.51 | BC379_RS04325 or BC379_RS02805 | -
G3PATAI17: anteisoheptadecanoyl-glycerol-3-phosphate O-acyltransferase | fa12coa,Anteiso-C17:0 CoA Anteisoheptadecanoyl-CoA + Glycerol 3-phosphate -> 1-anteisoheptadecanoyl-sn-glycerol 3-phosphate (14-methyl-hexadecanoyl, anteiso-C17) + CoA | cytoplasm | 2.3.1.15 | - | -
ACOAAGPATAI17: anteisoheptadecanoyl-1-acylglycerol-3-phosphate O-acyltransferase | 1-anteisoheptadecanoyl-sn-glycerol 3-phosphate (14-methyl-hexadecanoyl, anteiso-C17) + fa12coa,Anteiso-C17:0 CoA Anteisoheptadecanoyl-CoA -> CoA + 1,2-dianteisoheptadecanoyl-sn-glycerol 3-phosphate (14-methyl-hexadecanoyl, anteiso-C17) | cytoplasm | 2.3.1.51 | BC379_RS02805 or BC379_RS04325 | -
DASYNAI17: anteisoheptadecanoyl-phosphatidate cytidylyltransferase | CTP + H+ + 1,2-dianteisoheptadecanoyl-sn-glycerol 3-phosphate (14-methyl-hexadecanoyl, anteiso-C17) -> CDP-1,2-dianteisoheptadecanoylglycerol (14-methyl-hexadecanoyl, anteiso-C17) + Diphosphate | cytoplasm | 2.7.7.41 | BC379_RS03250 | -
PGSAAI17: anteisoheptadecanoyl-CDPdiacylglycerolsn-glycerol-3-phosphate 3-phosphatidyltransferase | CDP-1,2-dianteisoheptadecanoylglycerol (14-methyl-hexadecanoyl, anteiso-C17) + Glycerol 3-phosphate -> CMP + H+ + Phosphatidylglycerophosphate (14-methyl-hexadecanoyl, anteiso-C17) | cytoplasm | 2.7.8.5 | - | -
PGPPAI17: anteisoheptadecanoyl-Phosphatidylglycerophosphate phosphohydrolase | H2O + Phosphatidylglycerophosphate (14-methyl-hexadecanoyl, anteiso-C17) -> Phosphatidylglycerol (14-methyl-hexadecanoyl, anteiso-C17) + phosphate | cytoplasm | 3.1.3.27 | - | -
PSSAAI17: anteisoheptadecanoyl-CDPdiacylglycerol-serine O-phosphatidyltransferase | CDP-1,2-dianteisoheptadecanoylglycerol (14-methyl-hexadecanoyl, anteiso-C17) + L-serine -> CMP + H+ + Phosphatidylserine (14-methyl-hexadecanoyl, anteiso-C17) | cytoplasm | 2.7.8.8 | - | -
PSDAI17: anteisoheptadecanoyl-phosphatidylserine decarboxylase | H+ + Phosphatidylserine (14-methyl-hexadecanoyl, anteiso-C17) -> CO2 + Phosphatidylethanolamine (14-methyl-hexadecanoyl, anteiso-C17) | cytoplasm | 4.1.1.65 | BC379_RS06200 | -
G3PATI17: isoheptadecanoyl-glycerol-3-phosphate O-acyltransferase | Glycerol 3-phosphate + fa11coa, Iso-C17:0 CoA Isoheptadecanoyl-CoA -> 1-isoheptadecanoyl-sn-glycerol 3-phosphate (15-methyl-hexadecanoyl, iso-C17) + CoA | cytoplasm | 2.3.1.15 | - | -
ACOAAGPATI17: isoheptadecanoyl-1-acylglycerol-3-phosphate O-acyltransferase | 1-isoheptadecanoyl-sn-glycerol 3-phosphate (15-methyl-hexadecanoyl, iso-C17) + fa11coa, Iso-C17:0 CoA Isoheptadecanoyl-CoA -> CoA + 1,2-diisoheptadecanoyl-sn-glycerol 3-phosphate (15-methyl-hexadecanoyl, iso-C17) | cytoplasm | 2.3.1.51 | BC379_RS04325 or BC379_RS02805 | -
DASYNI17: isoheptadecanoyl-phosphatidate cytidylyltransferase | CTP + H+ + 1,2-diisoheptadecanoyl-sn-glycerol 3-phosphate (15-methyl-hexadecanoyl, iso-C17) -> CDP-1,2-diisoheptadecanoylglycerol (15-methyl-hexadecanoyl, iso-C17) + Diphosphate | cytoplasm | 2.7.7.41 | BC379_RS03250 | -
PGSAI17: isoheptadecanoyl-CDPdiacylglycerolsn-glycerol-3-phosphate 3-phosphatidyltransferase | CDP-1,2-diisoheptadecanoylglycerol (15-methyl-hexadecanoyl, iso-C17) + Glycerol 3-phosphate -> CMP + H+ + Phosphatidylglycerophosphate (15-methyl-hexadecanoyl, iso-C17) | cytoplasm | 2.7.8.5 | - | -
PGPPI17: isoheptadecanoyl-Phosphatidylglycerophosphate phosphohydrolase | H2O + Phosphatidylglycerophosphate (15-methyl-hexadecanoyl, iso-C17) -> Phosphatidylglycerol (15-methyl-hexadecanoyl, iso-C17) + phosphate | cytoplasm | 3.1.3.27 | - | -
PSSAI17: isoheptadecanoyl-CDPdiacylglycerol-serine O-phosphatidyltransferase | CDP-1,2-diisoheptadecanoylglycerol (15-methyl-hexadecanoyl, iso-C17) + L-serine -> CMP + H+ + Phosphatidylserine (15-methyl-hexadecanoyl, iso-C17) | cytoplasm | 2.7.8.8 | - | -
PSDI17: isoheptadecanoyl-phosphatidylserine decarboxylase | H+ + Phosphatidylserine (15-methyl-hexadecanoyl, iso-C17) -> CO2 + Phosphatidylethanolamine (15-methyl-hexadecanoyl, iso-C17) | cytoplasm | 4.1.1.65 | BC379_RS06200 | -
PSSA180: Phosphatidylserine syntase (n-C18:0) | CDP-1,2-dioctadecanoylglycerol + L-serine -> CMP + H+ + phosphatidylserine (dioctadecanoyl, n-C18:0) | cytoplasm | 2.7.8.8 | - | -
PSD180: Phosphatidylserine decarboxylase (n-C18:0) | H+ + phosphatidylserine (dioctadecanoyl, n-C18:0) -> CO2 + phosphatidylethanolamine (dioctadecanoyl, n-C18:0) | cytoplasm | 4.1.1.65 | BC379_RS06200 | -
ACOAAGPAT160: palmitoyl-1-acylglycerol-3-phosphate O-acyltransferase | 1-hexadecanoyl-sn-glycerol 3-phosphate + Palmitoyl-CoA (n-C16:0CoA) -> CoA + 1,2-dihexadecanoyl-sn-glycerol 3-phosphate | cytoplasm | 2.3.1.51 | BC379_RS04325 or BC379_RS02805 | -
DASYN160: CDP-diacylglycerol synthetase (n-C16:0) | CTP + H+ + 1,2-dihexadecanoyl-sn-glycerol 3-phosphate -> CDP-1,2-dihexadecanoylglycerol + Diphosphate | cytoplasm | 2.7.7.41 | BC379_RS03250 | -
ACOAAGPATI14: isotetradecanoyl-1-acylglycerol-3-phosphate O-acyltransferase | 1-isotetradecanoyl-sn-glycerol 3-phosphate (12-methyl-tridecanoyl, iso-C14) + fa1coa,Iso-C14:0 CoA Isotetradecanoyl-CoA -> CoA + H+ + 1,2-diisotetradecanoyl-sn-glycerol 3-phosphate (12-methyl-tridecanoyl, iso-C14) | cytoplasm | 2.3.1.51 | BC379_RS02805 or BC379_RS04325 | -
DASYNI14: isotetradecanoyl-phosphatidate cytidylyltransferase | CTP + H+ + 1,2-diisotetradecanoyl-sn-glycerol 3-phosphate (12-methyl-tridecanoyl, iso-C14) -> CDP-1,2-diisotetradecanoylglycerol (12-methyl-tridecanoyl, iso-C14) + Diphosphate | cytoplasm | 2.7.7.41 | BC379_RS03250 | -
ACOAAGPATI15: isopentadecanoyl-1-acylglycerol-3-phosphate O-acyltransferase | 1-isopentadecanoyl-sn-glycerol 3-phosphate (13-methyl-tetradecanoyl, iso-C15) + fa3coa,Iso-C15:0 CoA Isopentadecanoyl-CoA -> CoA + H+ + 1,2-diisopentadecanoyl-sn-glycerol 3-phosphate (13-methyl-tetradecanoyl, iso-C15) | cytoplasm | 2.3.1.51 | BC379_RS02805 or BC379_RS04325 | -
DASYNI15: isopentadecanoyl-phosphatidate cytidylyltransferase | CTP + H+ + 1,2-diisopentadecanoyl-sn-glycerol 3-phosphate (13-methyl-tetradecanoyl, iso-C15) -> CDP-1,2-diisopentadecanoylglycerol (13-methyl-tetradecanoyl, iso-C15) + Diphosphate | cytoplasm | 2.7.7.41 | BC379_RS03250 | -
ACOAAGPATI16: isohexadecanoyl-1-acylglycerol-3-phosphate O-acyltransferase | 1-isohexadecanoyl-sn-glycerol 3-phosphate (14-methyl-pentadecanoyl, iso-C16) + fa6coa,Iso-C16:0 CoA Isohexadecanoyl-CoA -> CoA + H+ + 1,2-diisohexadecanoyl-sn-glycerol 3-phosphate (14-methyl-pentadecanoyl, iso-C16) | cytoplasm | 2.3.1.51 | BC379_RS02805 or BC379_RS04325 | -
DASYNI16: isohexadecanoyl-phosphatidate cytidylyltransferase | CTP + H+ + 1,2-diisohexadecanoyl-sn-glycerol 3-phosphate (14-methyl-pentadecanoyl, iso-C16) -> CDP-1,2-diisohexadecanoylglycerol (14-methyl-pentadecanoyl, iso-C16) + Diphosphate | cytoplasm | 2.7.7.41 | BC379_RS03250 | -
ACOAAGPATAI15: anteisopentadecanoyl-1-acylglycerol-3-phosphate O-acyltransferase | 1-anteisopentadecanoyl-sn-glycerol 3-phosphate (12-methyl-tetradecanoyl, anteiso-C15) + fa4coa,Anteiso-C15:0 CoA Anteisopentadecanoyl-CoA -> CoA + H+ + 1,2-dianteisopentadecanoyl-sn-glycerol 3-phosphate (12-methyl-tetradecanoyl, anteiso-C15) | cytoplasm | 2.3.1.51 | BC379_RS04325 or BC379_RS02805 | -
DASYNAI15: anteisopentadecanoyl-phosphatidate cytidylyltransferase | CTP + H+ + 1,2-dianteisopentadecanoyl-sn-glycerol 3-phosphate (12-methyl-tetradecanoyl, anteiso-C15) -> CDP-1,2-dianteisopentadecanoylglycerol (12-methyl-tetradecanoyl, anteiso-C15) + Diphosphate | cytoplasm | 2.7.7.41 | BC379_RS03250 | -
DASYN120: CDP-diacylglycerol synthetase (n-C12:0) | CTP + H+ + 1,2-didodecanoyl-sn-glycerol 3-phosphate -> CDP-1,2-didodecanoylglycerol + Diphosphate | cytoplasm | 2.7.7.41 | BC379_RS03250 | -
AGPAT140: 1-tetradecanoyl-sn-glycerol 3-phosphate O-acyltransferase (n-C14:0) | 1-tetradecanoyl-sn-glycerol 3-phosphate + Myristoyl-ACP (n-C14:0ACP) -> acyl carrier protein + 1,2-ditetradecanoyl-sn-glycerol 3-phosphate | cytoplasm | 2.3.1.51 | BC379_RS02805 or BC379_RS04325 | -
AGPAT141: 1-tetradec-7-enoyl-sn-glycerol 3-phosphate O-acyltransferase (n-C14:1) | 1-tetradec-7-enoyl-sn-glycerol 3-phosphate + cis-tetradec-7-enoyl-[acyl-carrier protein] (n-C14:1) -> acyl carrier protein + 1,2-ditetradec-7-enoyl-sn-glycerol 3-phosphate | cytoplasm | 2.3.1.51 | BC379_RS04325 or BC379_RS02805 | -
DASYN141: CDP-diacylglycerol synthetase (n-C14:1) | CTP + H+ + 1,2-ditetradec-7-enoyl-sn-glycerol 3-phosphate -> CDP-1,2-ditetradec-7-enoylglycerol + Diphosphate | cytoplasm | 2.7.7.41 | BC379_RS03250 | -
AGPAT160: 1-hexadecanoyl-sn-glycerol 3-phosphate O-acyltransferase (n-C16:0) | 1-hexadecanoyl-sn-glycerol 3-phosphate + Palmitoyl-ACP (n-C16:0ACP) -> acyl carrier protein + 1,2-dihexadecanoyl-sn-glycerol 3-phosphate | cytoplasm | 2.3.1.51 | BC379_RS04325 or BC379_RS02805 | -
AGPAT161: 1-hexadec-7-enoyl-sn-glycerol 3-phosphate O-acyltransferase (n-C16:1) | 1-hexadec-9-enoyl-sn-glycerol 3-phosphate + cis-hexadec-9-enoyl-[acyl-carrier protein] (n-C16:1) -> acyl carrier protein + 1,2-dihexadec-9-enoyl-sn-glycerol 3-phosphate | cytoplasm | 2.3.1.51 | BC379_RS04325 or BC379_RS02805 | -
DASYN161: CDP-diacylglycerol synthetase (n-C16:1) | CTP + H+ + 1,2-dihexadec-9-enoyl-sn-glycerol 3-phosphate -> CDP-1,2-dihexadec-9-enoylglycerol + Diphosphate | cytoplasm | 2.7.7.41 | BC379_RS03250 | -
AGPAT181: 1-octadec-7-enoyl-sn-glycerol 3-phosphate O-acyltransferase (n-C18:1) | 1-octadec-11-enoyl-sn-glycerol 3-phosphate + cis-octadec-11-enoyl-[acyl-carrier protein] (n-C18:1) -> acyl carrier protein + 1,2-dioctadec-11-enoyl-sn-glycerol 3-phosphate | cytoplasm | 2.3.1.51 | BC379_RS04325 or BC379_RS02805 | -
DASYN181: CDP-diacylglycerol synthetase (n-C18:1) | CTP + H+ + 1,2-dioctadec-11-enoyl-sn-glycerol 3-phosphate -> CDP-1,2-dioctadec-11-enoylglycerol + Diphosphate | cytoplasm | 2.7.7.41 | BC379_RS03250 | -
AHCYSNS: S-adenosylhomocysteine nucleosidase | S-Adenosyl-L-homocysteine + H2O -> Adenine + S-Ribosyl-L-homocysteine | cytoplasm | 3.2.2.9 | - | -
ALKP: Alkaline Phosphatase | Dihydroxyacetone phosphate + H2O -> glycerone + phosphate | cytoplasm | 3.1.3.1 | BC379_RS04400 | -
GPDDA1: Glycerophosphodiester Phosphodiesterase (Glycerophosphocholine) | sn-Glycero-3-phosphocholine + H2O -> Choline + Glycerol 3-phosphate + H+ | cytoplasm | 3.1.4.2, 3.1.4.46 | BC379_RS05635 or BC379_RS06875 | -
GPDDA2: Glycerophosphodiester phosphodiesterase (Glycerophosphoethanolamine) | sn-Glycero-3-phosphoethanolamine + H2O -> Ethanolamine + Glycerol 3-phosphate + H+ | cytoplasm | 3.1.4.46 | BC379_RS06875 or BC379_RS05635 | -
PSD120: Phosphatidylserine decarboxylase (n-C12:0) | H+ + phosphatidylserine (didodecanoyl, n-C12:0) -> CO2 + phosphatidylethanolamine (didodecanoyl, n-C12:0) | cytoplasm | 4.1.1.65 | BC379_RS06200 | -
PSD140: Phosphatidylserine decarboxylase (n-C14:0) | H+ + phosphatidylserine (ditetradecanoyl, n-C14:0) -> CO2 + phosphatidylethanolamine (ditetradecanoyl, n-C14:0) | cytoplasm | 4.1.1.65 | BC379_RS06200 | -
PSD141: Phosphatidylserine decarboxylase (n-C14:1) | H+ + phosphatidylserine (ditetradec-7-enoyl, n-C14:1) -> CO2 + phosphatidylethanolamine (ditetradec-7-enoyl, n-C14:1) | cytoplasm | 4.1.1.65 | BC379_RS06200 | -
PSD160: Phosphatidylserine decarboxylase (n-C16:0) | H+ + phosphatidylserine (dihexadecanoyl, n-C16:0) -> CO2 + phosphatidylethanolamine (dihexadecanoyl, n-C16:0) | cytoplasm | 4.1.1.65 | BC379_RS06200 | -
PSD161: Phosphatidylserine decarboxylase (n-C16:1) | H+ + phosphatidylserine (dihexadec-9-enoyl, n-C16:1) -> CO2 + phosphatidylethanolamine (dihexadec-9enoyl, n-C16:1) | cytoplasm | 4.1.1.65 | BC379_RS06200 | -
PSD181: Phosphatidylserine decarboxylase (n-C18:1) | H+ + phosphatidylserine (dioctadec-11-enoyl, n-C18:1) -> CO2 + phosphatidylethanolamine (dioctadec-11-enoyl, n-C18:1) | cytoplasm | 4.1.1.65 | BC379_RS06200 | -
PSDAI15: anteisopentadecanoyl-phosphatidylserine decarboxylase | H+ + Phosphatidylserine (12-methyl-tetradecanoyl, anteiso-C15) -> CO2 + Phosphatidylethanolamine (12-methyl-tetradecanoyl, anteiso-C15) | cytoplasm | 4.1.1.65 | BC379_RS06200 | -
PSDI14: isotetradecanoyl-phosphatidylserine decarboxylase | H+ + Phosphatidylserine (12-methyl-tridecanoyl, iso-C14) -> CO2 + Phosphatidylethanolamine (12-methyl-tridecanoyl, iso-C14) | cytoplasm | 4.1.1.65 | BC379_RS06200 | -
PSDI15: isopentadecanoyl-phosphatidylserine decarboxylase | H+ + Phosphatidylserine (13-methyl-tetradecanoyl, iso-C15) -> CO2 + Phosphatidylethanolamine (13-methyl-tetradecanoyl, iso-C15) | cytoplasm | 4.1.1.65 | BC379_RS06200 | -
PSDI16: isohexadecanoyl-phosphatidylserine decarboxylase | H+ + Phosphatidylserine (14-methyl-pentadecanoyl, iso-C16) -> CO2 + Phosphatidylethanolamine (14-methyl-pentadecanoyl, iso-C16) | cytoplasm | 4.1.1.65 | BC379_RS06200 | -

Genes: BC379_RS04210, BC379_RS04325, BC379_RS02805, BC379_RS04400, BC379_RS03250, BC379_RS05635, BC379_RS06875, BC379_RS06200